Mitogen-activated protein kinase kinase kinase 4 (Serine/threonine-protein kinase PAK 3, Pak3, UniProt Q62829)

Organism: Rattus norvegicus
Cofactors: Magnesium
EC: 2.7.11.1

Function:
Serine/threonine protein kinase that plays a role in a variety of different signaling pathways including cytoskeleton regulation, cell migration, or cell cycle regulation. Plays a role in dendrite spine morphogenesis as well as synapse formation and plasticity. Acts as downstream effector of the small GTPases CDC42 and RAC1. Activation by the binding of active CDC42 and RAC1 results in a conformational change and a subsequent autophosphorylation on several serine and/or threonine residues. Phosphorylates MAPK4 and MAPK6 and activates the downstream target MAPKAPK5, a regulator of F-actin polymerization and cell migration. Additionally, phosphorylates TNNI3/troponin I to modulate calcium sensitivity and relaxation kinetics of thin myofilaments. May also be involved in early neuronal development.

Reactions catalysed:
Mitogen-activated protein kinase kinase kinase 1 => Mitogen-activated protein kinase kinase kinase 1 + Phosphate

Reactions it takes part in:
Cell division control protein 42 homolog with GTP + Mitogen-activated protein kinase kinase kinase 4 => Mitogen-activated protein kinase kinase kinase 4 + Cell division control protein 42 homolog with GTP